Organism: Anthoceros agrestis
Source: MapMan bin assignment (PLAZA 5.0)

Genes assigned to this bin (2):
- AagrBONN_evm.TU.Sc2ySwM_117.1380
- AagrBONN_evm.TU.Sc2ySwM_344.5308

MapMan bin: Protein biosynthesis > aminoacyl-tRNA synthetase activities > histidine-tRNA ligase
Identifier: 17.2.10
Parent bin: Protein biosynthesis > aminoacyl-tRNA synthetase activities
